# Lipoic acid metabolism - Ehrlichia japonica
KEGG pathway ehh00785
Organism: Ehrlichia japonica (Prokaryotes > Bacteria > Alphaproteobacteria > Ehrlichia)
Derived from the reference map by orthology, which does not show that the pathway is active here.
Class: Metabolism > Metabolism of cofactors and vitamins

[Pyruvate oxidation, pyruvate => acetyl-CoA (module M00307, complete in this genome)]
1) Pyruvate + Thiamin diphosphate => 2-(alpha-Hydroxyethyl)thiamine diphosphate. Pyruvate + Thiamin diphosphate <=> 2-(alpha-Hydroxyethyl)thiamine diphosphate + CO2 (R00014, EC 1.2.4.1). Catalysed by pyruvate dehydrogenase E1 component subunit alpha: pdhA (EHF_0194); pyruvate dehydrogenase E1 component subunit beta: EHF_0914.
2) 2-(alpha-Hydroxyethyl)thiamine diphosphate + Enzyme N6-(lipoyl)lysine <=> [Dihydrolipoyllysine-residue acetyltransferase] S-acetyldihydrolipoyllysine + Thiamin diphosphate (R03270, EC 1.2.4.1). Catalysed by pyruvate dehydrogenase E1 component subunit alpha: pdhA; pyruvate dehydrogenase E1 component subunit beta: EHF_0914.
3) [Dihydrolipoyllysine-residue acetyltransferase] S-acetyldihydrolipoyllysine => Acetyl-CoA + Enzyme N6-(dihydrolipoyl)lysine. Acetyl-CoA + Enzyme N6-(dihydrolipoyl)lysine <=> CoA + [Dihydrolipoyllysine-residue acetyltransferase] S-acetyldihydrolipoyllysine (R02569, EC 2.3.1.12). Catalysed by pyruvate dehydrogenase E2 component (dihydrolipoyllysine-residue acetyltransferase): EHF_0947.
  Alternative to steps 1-3: Pyruvate => Acetyl-CoA. Pyruvate + CoA + NAD+ <=> Acetyl-CoA + CO2 + NADH + H+ (R00209, EC 1.2.1.104). Catalysed by pyruvate dehydrogenase E1 component subunit alpha: pdhA; pyruvate dehydrogenase E1 component subunit beta: EHF_0914; dihydrolipoyl dehydrogenase: EHF_0453, EHF_0860; pyruvate dehydrogenase E2 component (dihydrolipoyllysine-residue acetyltransferase): EHF_0947.
4) Enzyme N6-(dihydrolipoyl)lysine <=> Enzyme N6-(lipoyl)lysine. Enzyme N6-(dihydrolipoyl)lysine + NAD+ <=> Enzyme N6-(lipoyl)lysine + NADH + H+ (R07618, EC 1.8.1.4). Catalysed by dihydrolipoyl dehydrogenase: EHF_0453, EHF_0860.

[Lipoic acid biosynthesis, plants and bacteria, octanoyl-ACP => dihydrolipoyl-E2/H (module M00881, complete in this genome)]
1) Octanoyl-[acp] => [Lipoyl-carrier protein E2]-N6-octanoyl-L-lysine. Octanoyl-[acp] + Lipoyl-carrier protein E2 <=> [Lipoyl-carrier protein E2]-N6-octanoyl-L-lysine + Acyl-carrier protein (R12427, EC 2.3.1.181). Catalysed by lipoyl(octanoyl) transferase: lipB (EHF_0324).
2) [Lipoyl-carrier protein E2]-N6-octanoyl-L-lysine => Enzyme N6-(dihydrolipoyl)lysine. [Lipoyl-carrier protein E2]-N6-octanoyl-L-lysine + [Fe-S] cluster scaffold protein carrying a [4Fe-4S]2+ cluster + 2 S-Adenosyl-L-methionine + 2 Reduced [2Fe-2S] ferredoxin + 8 H+ <=> Enzyme N6-(dihydrolipoyl)lysine + [Fe-S] cluster scaffold protein + 2 Hydrogen sulfide + 4 Fe2+ + 2 L-Methionine + 2 5'-Deoxyadenosine + 2 Oxidized [2Fe-2S] ferredoxin (R12423, EC 2.8.1.8). Catalysed by lipoyl synthase: lipA (EHF_0434).
3) From the substrate of step 1: Octanoyl-[acp] => [Glycine cleavage system H]-N6-octanoyl-L-lysine. Octanoyl-[acp] + Glycine cleavage system H <=> [Glycine cleavage system H]-N6-octanoyl-L-lysine + Acyl-carrier protein (R12428, EC 2.3.1.181). Catalysed by lipoyl(octanoyl) transferase: lipB.
4) [Glycine cleavage system H]-N6-octanoyl-L-lysine => Dihydrolipoylprotein. [Glycine cleavage system H]-N6-octanoyl-L-lysine + [Fe-S] cluster scaffold protein carrying a [4Fe-4S]2+ cluster + 2 S-Adenosyl-L-methionine + 2 Reduced [2Fe-2S] ferredoxin + 8 H+ <=> Dihydrolipoylprotein + [Fe-S] cluster scaffold protein + 2 Hydrogen sulfide + 4 Fe2+ + 2 L-Methionine + 2 5'-Deoxyadenosine + 2 Oxidized [2Fe-2S] ferredoxin (R12424, EC 2.8.1.8). Catalysed by lipoyl synthase: lipA.

[Further reactions]
  Dihydrolipoylprotein <=> Lipoylprotein. Dihydrolipoylprotein + NAD+ <=> Lipoylprotein + NADH + H+ (R03815, EC 1.8.1.4). Catalysed by dihydrolipoyl dehydrogenase: EHF_0453, EHF_0860.
  2-Oxoglutarate + Thiamin diphosphate => 3-Carboxy-1-hydroxypropyl-ThPP. 2-Oxoglutarate + Thiamin diphosphate <=> 3-Carboxy-1-hydroxypropyl-ThPP + CO2 (R00621, EC 1.2.4.2). Catalysed by 2-oxoglutarate dehydrogenase E1 component: sucA (EHF_0730).
  3-Carboxy-1-hydroxypropyl-ThPP + Enzyme N6-(lipoyl)lysine <=> [Dihydrolipoyllysine-residue succinyltransferase] S-succinyldihydrolipoyllysine + Thiamin diphosphate (R03316, EC 1.2.4.2). Catalysed by 2-oxoglutarate dehydrogenase E1 component: sucA.
  [Dihydrolipoyllysine-residue succinyltransferase] S-glutaryldihydrolipoyllysine => Enzyme N6-(dihydrolipoyl)lysine + Glutaryl-CoA. Glutaryl-CoA + Enzyme N6-(dihydrolipoyl)lysine <=> CoA + [Dihydrolipoyllysine-residue succinyltransferase] S-glutaryldihydrolipoyllysine (R02571, EC 2.3.1.61). Catalysed by 2-oxoglutarate dehydrogenase E2 component (dihydrolipoamide succinyltransferase): sucB (EHF_0117).
  [Dihydrolipoyllysine-residue succinyltransferase] S-succinyldihydrolipoyllysine => Succinyl-CoA + Enzyme N6-(dihydrolipoyl)lysine. Succinyl-CoA + Enzyme N6-(dihydrolipoyl)lysine <=> CoA + [Dihydrolipoyllysine-residue succinyltransferase] S-succinyldihydrolipoyllysine (R02570, EC 2.3.1.61). Catalysed by 2-oxoglutarate dehydrogenase E2 component (dihydrolipoamide succinyltransferase): sucB.

[Modules complete in this genome]
  Pyruvate oxidation, pyruvate => acetyl-CoA (M00307)
  Lipoic acid biosynthesis, plants and bacteria, octanoyl-ACP => dihydrolipoyl-E2/H (M00881)
